Organism: Ceratocystis platani. Proteins placed by automatic annotation (unreviewed entries).

Sub-pathway: malonyl-CoA from acetyl-CoA
Step 1 of 1: biotin carboxylase (EC 6.3.4.14); acetyl-CoA carboxylase (EC 6.4.1.2). Genes: ACC1 (CFO_g3774, A0A0F8B267)
  N(6)-biotinyl-L-lysyl-[protein] + hydrogencarbonate + ATP = N(6)-carboxybiotinyl-L-lysyl-[protein] + ADP + phosphate + H(+) [RHEA:13501]
  hydrogencarbonate + acetyl-CoA + ATP = malonyl-CoA + ADP + phosphate + H(+) [RHEA:11308]

Pathway: malonyl-CoA biosynthesis (lipid metabolism) in Ceratocystis platani.
